Ribosome biogenesis in eukaryotes - Mycolicibacterium fallax
KEGG pathway mfx03008
Organism: Mycolicibacterium fallax (Prokaryotes > Bacteria > Actinomycetota > Mycolicibacterium)
The steps and any description are KEGG's general ones. This genome's genes are matched to them by orthology.
Class: Genetic Information Processing > Translation

[Genes]
- rnc (MFAL_02430): ribonuclease 3 [K03685; EC 3.1.26.3]
- orn (MFAL_15650): oligoribonuclease [K13288; EC 3.1.-.-]
